Organism: Bos taurus. Proteins placed by automatic annotation (unreviewed entries).

Member: diacylglycerol kinase (ATP) (EC 2.7.1.107). Genes: DGKD (A6QPL5), DGKQ (E1BGA9), DGKK (F1MCG9)
  a 1,2-diacyl-sn-glycerol + ATP = a 1,2-diacyl-sn-glycero-3-phosphate + ADP + H(+) [RHEA:10272]
  1,2-di-(9Z-octadecenoyl)-sn-glycerol + ATP = 1,2-di-(9Z-octadecenoyl)-sn-glycero-3-phosphate + ADP + H(+) [RHEA:40327]
Member: diacylglycerol kinase (ATP) (EC 2.7.1.107); acylglycerol kinase (EC 2.7.1.94); ceramide kinase (EC 2.7.1.138). Genes: AGK (F6R5V8)
  a 1,2-diacyl-sn-glycerol + ATP = a 1,2-diacyl-sn-glycero-3-phosphate + ADP + H(+) [RHEA:10272]
  1,2-di-(9Z-octadecenoyl)-sn-glycerol + ATP = 1,2-di-(9Z-octadecenoyl)-sn-glycero-3-phosphate + ADP + H(+) [RHEA:40327]
  a monoacylglycerol + ATP = a monoacyl-sn-glycero-3-phosphate + ADP + H(+) [RHEA:19293]
  1-(9Z-octadecenoyl)-sn-glycerol + ATP = 1-(9Z-octadecenoyl)-sn-glycero-3-phosphate + ADP + H(+) [RHEA:41079]
  a 1-acyl-sn-glycerol + ATP = a 1-acyl-sn-glycero-3-phosphate + ADP + H(+) [RHEA:33747]
  1-(5Z,8Z,11Z,14Z-eicosatetraenoyl)-sn-glycerol + ATP = 1-(5Z,8Z,11Z,14Z-eicosatetraenoyl)-sn-glycero-3-phosphate + ADP + H(+) [RHEA:43328]
  a 2-acylglycerol + ATP = a 2-acyl-sn-glycerol 3-phosphate + ADP + H(+) [RHEA:39847]
  1-hexadecanoyl-sn-glycerol + ATP = 1-hexadecanoyl-sn-glycero-3-phosphate + ADP + H(+) [RHEA:43308]
  N-(hexanoyl)sphing-4-enine + ATP = N-hexanoylsphing-4-enine 1-phosphate + ADP + H(+) [RHEA:43312]
  2-(5Z,8Z,11Z,14Z-eicosatetraenoyl)-glycerol + ATP = 2-(5Z,8Z,11Z,14Z-eicosatetraenoyl)-sn-glycero-3-phosphate + ADP + H(+) [RHEA:43316]
  an N-acylsphing-4-enine + ATP = an N-acylsphing-4-enine 1-phosphate + ADP + H(+) [RHEA:17929]
Member: diacylglycerol kinase (ATP) (EC 2.7.1.107); acylglycerol kinase (EC 2.7.1.94); ceramide kinase (EC 2.7.1.138). Genes: AGK (A5PK18)
  a 1,2-diacyl-sn-glycerol + ATP = a 1,2-diacyl-sn-glycero-3-phosphate + ADP + H(+) [RHEA:10272]
  1,2-di-(9Z-octadecenoyl)-sn-glycerol + ATP = 1,2-di-(9Z-octadecenoyl)-sn-glycero-3-phosphate + ADP + H(+) [RHEA:40327]
  a 1-acyl-sn-glycerol + ATP = a 1-acyl-sn-glycero-3-phosphate + ADP + H(+) [RHEA:33747]
  1-(5Z,8Z,11Z,14Z-eicosatetraenoyl)-sn-glycerol + ATP = 1-(5Z,8Z,11Z,14Z-eicosatetraenoyl)-sn-glycero-3-phosphate + ADP + H(+) [RHEA:43328]
  1-(9Z-octadecenoyl)-sn-glycerol + ATP = 1-(9Z-octadecenoyl)-sn-glycero-3-phosphate + ADP + H(+) [RHEA:41079]
  a monoacylglycerol + ATP = a monoacyl-sn-glycero-3-phosphate + ADP + H(+) [RHEA:19293]
  1-hexadecanoyl-sn-glycerol + ATP = 1-hexadecanoyl-sn-glycero-3-phosphate + ADP + H(+) [RHEA:43308]
  N-(hexanoyl)sphing-4-enine + ATP = N-hexanoylsphing-4-enine 1-phosphate + ADP + H(+) [RHEA:43312]
  2-(5Z,8Z,11Z,14Z-eicosatetraenoyl)-glycerol + ATP = 2-(5Z,8Z,11Z,14Z-eicosatetraenoyl)-sn-glycero-3-phosphate + ADP + H(+) [RHEA:43316]
  a 2-acylglycerol + ATP = a 2-acyl-sn-glycerol 3-phosphate + ADP + H(+) [RHEA:39847]
  an N-acylsphing-4-enine + ATP = an N-acylsphing-4-enine 1-phosphate + ADP + H(+) [RHEA:17929]
Member: diacylglycerol kinase (ATP) (EC 2.7.1.107). Genes: DGKI (F1N2W5)
  a 1,2-diacyl-sn-glycerol + ATP = a 1,2-diacyl-sn-glycero-3-phosphate + ADP + H(+) [RHEA:10272]
  1,2-di-(9Z-octadecenoyl)-sn-glycerol + ATP = 1,2-di-(9Z-octadecenoyl)-sn-glycero-3-phosphate + ADP + H(+) [RHEA:40327]
  1-octadecanoyl-2-(5Z,8Z,11Z,14Z-eicosatetraenoyl)-sn-glycerol + ATP = 1-octadecanoyl-2-(5Z,8Z,11Z,14Z-eicosatetraenoyl)-sn-glycero-3-phosphate + ADP + H(+) [RHEA:40323]
Member: diacylglycerol kinase (ATP) (EC 2.7.1.107). Genes: DGKG (A0A3Q1LSM5)
  a 1,2-diacyl-sn-glycerol + ATP = a 1,2-diacyl-sn-glycero-3-phosphate + ADP + H(+) [RHEA:10272]
  1,2-di-(9Z-octadecenoyl)-sn-glycerol + ATP = 1,2-di-(9Z-octadecenoyl)-sn-glycero-3-phosphate + ADP + H(+) [RHEA:40327]
  1-octadecanoyl-2-(5Z,8Z,11Z,14Z-eicosatetraenoyl)-sn-glycerol + ATP = 1-octadecanoyl-2-(5Z,8Z,11Z,14Z-eicosatetraenoyl)-sn-glycero-3-phosphate + ADP + H(+) [RHEA:40323]
  1,2-didecanoyl-sn-glycerol + ATP = 1,2-didecanoyl-sn-glycero-3-phosphate + ADP + H(+) [RHEA:43428]
Member: diacylglycerol kinase (ATP) (EC 2.7.1.107); alkylglycerol kinase (EC 2.7.1.93). Genes: DGKZ (A0A3Q1N653)
  a 1,2-diacyl-sn-glycerol + ATP = a 1,2-diacyl-sn-glycero-3-phosphate + ADP + H(+) [RHEA:10272]
  1,2-di-(9Z-octadecenoyl)-sn-glycerol + ATP = 1,2-di-(9Z-octadecenoyl)-sn-glycero-3-phosphate + ADP + H(+) [RHEA:40327]
  1-octadecanoyl-2-(5Z,8Z,11Z,14Z-eicosatetraenoyl)-sn-glycerol + ATP = 1-octadecanoyl-2-(5Z,8Z,11Z,14Z-eicosatetraenoyl)-sn-glycero-3-phosphate + ADP + H(+) [RHEA:40323]
  1,2-didecanoyl-sn-glycerol + ATP = 1,2-didecanoyl-sn-glycero-3-phosphate + ADP + H(+) [RHEA:43428]
  a 1-O-alkyl-sn-glycerol + ATP = a 1-O-alkyl-sn-glycero-3-phosphate + ADP + H(+) [RHEA:16937]
  1-O-alkyl-2-acyl-sn-glycerol + ATP = 1-O-alkyl-2-acyl-sn-glycero-3-phosphate + ADP + H(+) [RHEA:44072]
  1-O-hexadecyl-sn-glycerol + ATP = 1-O-hexadecyl-sn-glycero-3-phosphate + ADP + H(+) [RHEA:41672]
  1-O-hexadecyl-2-acetyl-sn-glycerol + ATP = 1-O-hexadecyl-2-acetyl-sn-glycero-3-phosphate + ADP + H(+) [RHEA:41676]
  1-O-hexadecyl-2-(5Z,8Z,11Z,14Z-eicosatetraenoyl)-sn-glycerol + ATP = 1-O-hexadecyl-2-(5Z,8Z,11Z,14Z-eicosatetraenoyl)-sn-glycero-3-phosphate + ADP + H(+) [RHEA:40403]
  1-hexadecanoyl-2-(9Z-octadecenoyl)-sn-glycerol + ATP = 1-hexadecanoyl-2-(9Z-octadecenoyl)-sn-glycero-3-phosphate + ADP + H(+) [RHEA:43416]
  1-O-hexadecyl-2-(9Z-octadecenoyl)-sn-glycerol + ATP = 1-O-hexadecyl-2-(9Z-octadecenoyl)-sn-glycero-3-phosphate + ADP + H(+) [RHEA:40407]
  1-hexadecanoyl-2-(5Z,8Z,11Z,14Z-eicosatetraenoyl)-sn-glycerol + ATP = 1-hexadecanoyl-2-(5Z,8Z,11Z,14Z-eicosatetraenoyl)-sn-glycero-3-phosphate + ADP + H(+) [RHEA:40335]
  1,2-di-(5Z,8Z,11Z,14Z)-eicosatetraenoyl-sn-glycerol + ATP = 1,2-di-(5Z,8Z,11Z,14Z)-eicosatetraenoyl-sn-glycero-3-phosphate + ADP + H(+) [RHEA:40351]
  1-eicosanoyl-2-(5Z,8Z,11Z,14Z)-eicosatetraenoyl-sn-glycerol + ATP = 1-eicosanoyl-2-(5Z,8Z,11Z,14Z)-eicosatetraenoyl-sn-glycero-3-phosphate + ADP + H(+) [RHEA:40331]
  1-octadecanoyl-2-(9Z-octadecenoyl)-sn-glycerol + ATP = 1-octadecanoyl-2-(9Z-octadecenoyl)-sn-glycero-3-phosphate + ADP + H(+) [RHEA:43424]
  1,2-ditetradecanoyl-sn-glycerol + ATP = 1,2-ditetradecanoyl-sn-glycero-3-phosphate + ADP + H(+) [RHEA:43444]
  1-(9Z-octadecenoyl)-2-hexadecanoyl-sn-glycerol + ATP = 1-(9Z)-octadecenoyl-2-hexadecanoyl-sn-glycero-3-phosphate + ADP + H(+) [RHEA:43420]
  1-octadecanoyl-2-(4Z,7Z,10Z,13Z,16Z,19Z-docosahexaenoyl)-sn-glycerol + ATP = 1-octadecanoyl-2-(4Z,7Z,10Z,13Z,16Z,19Z-docosahexaenoyl)-sn-glycero-3-phosphate + ADP + H(+) [RHEA:40359]
Member: diacylglycerol kinase (ATP) (EC 2.7.1.107). Genes: DGKG (E1B9E4), DGKB (A0A3Q1NKG7)
  a 1,2-diacyl-sn-glycerol + ATP = a 1,2-diacyl-sn-glycero-3-phosphate + ADP + H(+) [RHEA:10272]
  1,2-di-(9Z-octadecenoyl)-sn-glycerol + ATP = 1,2-di-(9Z-octadecenoyl)-sn-glycero-3-phosphate + ADP + H(+) [RHEA:40327]
  1-octadecanoyl-2-(5Z,8Z,11Z,14Z-eicosatetraenoyl)-sn-glycerol + ATP = 1-octadecanoyl-2-(5Z,8Z,11Z,14Z-eicosatetraenoyl)-sn-glycero-3-phosphate + ADP + H(+) [RHEA:40323]
  1,2-didecanoyl-sn-glycerol + ATP = 1,2-didecanoyl-sn-glycero-3-phosphate + ADP + H(+) [RHEA:43428]
  1-octadecanoyl-2-(9Z,12Z)-octadecadienoyl-sn-glycerol + ATP = 1-octadecanoyl-2-(9Z,12Z-octadecadienoyl)-sn-glycero-3-phosphate + ADP + H(+) [RHEA:40339]
Member: diacylglycerol kinase (ATP) (EC 2.7.1.107); alkylglycerol kinase (EC 2.7.1.93). Genes: DGKZ (G5E5G8)
  a 1,2-diacyl-sn-glycerol + ATP = a 1,2-diacyl-sn-glycero-3-phosphate + ADP + H(+) [RHEA:10272]
  1,2-di-(9Z-octadecenoyl)-sn-glycerol + ATP = 1,2-di-(9Z-octadecenoyl)-sn-glycero-3-phosphate + ADP + H(+) [RHEA:40327]
  1-octadecanoyl-2-(5Z,8Z,11Z,14Z-eicosatetraenoyl)-sn-glycerol + ATP = 1-octadecanoyl-2-(5Z,8Z,11Z,14Z-eicosatetraenoyl)-sn-glycero-3-phosphate + ADP + H(+) [RHEA:40323]
  1,2-didecanoyl-sn-glycerol + ATP = 1,2-didecanoyl-sn-glycero-3-phosphate + ADP + H(+) [RHEA:43428]
  1-O-hexadecyl-sn-glycerol + ATP = 1-O-hexadecyl-sn-glycero-3-phosphate + ADP + H(+) [RHEA:41672]
  1-O-hexadecyl-2-acetyl-sn-glycerol + ATP = 1-O-hexadecyl-2-acetyl-sn-glycero-3-phosphate + ADP + H(+) [RHEA:41676]
  1-O-alkyl-2-acyl-sn-glycerol + ATP = 1-O-alkyl-2-acyl-sn-glycero-3-phosphate + ADP + H(+) [RHEA:44072]
  a 1-O-alkyl-sn-glycerol + ATP = a 1-O-alkyl-sn-glycero-3-phosphate + ADP + H(+) [RHEA:16937]
  1-O-hexadecyl-2-(9Z-octadecenoyl)-sn-glycerol + ATP = 1-O-hexadecyl-2-(9Z-octadecenoyl)-sn-glycero-3-phosphate + ADP + H(+) [RHEA:40407]
  1-O-hexadecyl-2-(5Z,8Z,11Z,14Z-eicosatetraenoyl)-sn-glycerol + ATP = 1-O-hexadecyl-2-(5Z,8Z,11Z,14Z-eicosatetraenoyl)-sn-glycero-3-phosphate + ADP + H(+) [RHEA:40403]
  1-hexadecanoyl-2-(9Z-octadecenoyl)-sn-glycerol + ATP = 1-hexadecanoyl-2-(9Z-octadecenoyl)-sn-glycero-3-phosphate + ADP + H(+) [RHEA:43416]
  1-hexadecanoyl-2-(5Z,8Z,11Z,14Z-eicosatetraenoyl)-sn-glycerol + ATP = 1-hexadecanoyl-2-(5Z,8Z,11Z,14Z-eicosatetraenoyl)-sn-glycero-3-phosphate + ADP + H(+) [RHEA:40335]
  1-eicosanoyl-2-(5Z,8Z,11Z,14Z)-eicosatetraenoyl-sn-glycerol + ATP = 1-eicosanoyl-2-(5Z,8Z,11Z,14Z)-eicosatetraenoyl-sn-glycero-3-phosphate + ADP + H(+) [RHEA:40331]
  1,2-di-(5Z,8Z,11Z,14Z)-eicosatetraenoyl-sn-glycerol + ATP = 1,2-di-(5Z,8Z,11Z,14Z)-eicosatetraenoyl-sn-glycero-3-phosphate + ADP + H(+) [RHEA:40351]
  1-(9Z-octadecenoyl)-2-hexadecanoyl-sn-glycerol + ATP = 1-(9Z)-octadecenoyl-2-hexadecanoyl-sn-glycero-3-phosphate + ADP + H(+) [RHEA:43420]
  1,2-ditetradecanoyl-sn-glycerol + ATP = 1,2-ditetradecanoyl-sn-glycero-3-phosphate + ADP + H(+) [RHEA:43444]
  1-octadecanoyl-2-(9Z-octadecenoyl)-sn-glycerol + ATP = 1-octadecanoyl-2-(9Z-octadecenoyl)-sn-glycero-3-phosphate + ADP + H(+) [RHEA:43424]
  1-octadecanoyl-2-(4Z,7Z,10Z,13Z,16Z,19Z-docosahexaenoyl)-sn-glycerol + ATP = 1-octadecanoyl-2-(4Z,7Z,10Z,13Z,16Z,19Z-docosahexaenoyl)-sn-glycero-3-phosphate + ADP + H(+) [RHEA:40359]
Member: diacylglycerol kinase (ATP) (EC 2.7.1.107). Genes: DGKE (E1B7K6)
  a 1,2-diacyl-sn-glycerol + ATP = a 1,2-diacyl-sn-glycero-3-phosphate + ADP + H(+) [RHEA:10272]
  1,2-di-(9Z-octadecenoyl)-sn-glycerol + ATP = 1,2-di-(9Z-octadecenoyl)-sn-glycero-3-phosphate + ADP + H(+) [RHEA:40327]
  1-octadecanoyl-2-(9Z,12Z)-octadecadienoyl-sn-glycerol + ATP = 1-octadecanoyl-2-(9Z,12Z-octadecadienoyl)-sn-glycero-3-phosphate + ADP + H(+) [RHEA:40339]
  1,2-di-(5Z,8Z,11Z,14Z)-eicosatetraenoyl-sn-glycerol + ATP = 1,2-di-(5Z,8Z,11Z,14Z)-eicosatetraenoyl-sn-glycero-3-phosphate + ADP + H(+) [RHEA:40351]
  1-eicosanoyl-2-(5Z,8Z,11Z,14Z)-eicosatetraenoyl-sn-glycerol + ATP = 1-eicosanoyl-2-(5Z,8Z,11Z,14Z)-eicosatetraenoyl-sn-glycero-3-phosphate + ADP + H(+) [RHEA:40331]
  1-hexadecanoyl-2-(5Z,8Z,11Z,14Z-eicosatetraenoyl)-sn-glycerol + ATP = 1-hexadecanoyl-2-(5Z,8Z,11Z,14Z-eicosatetraenoyl)-sn-glycero-3-phosphate + ADP + H(+) [RHEA:40335]
  1,2-di-(9Z,12Z-octadecadienoyl)-sn-glycerol + ATP = 1,2-di-(9Z,12Z-octadecadienoyl)-sn-glycero-3-phosphate + ADP + H(+) [RHEA:40355]
Member: diacylglycerol O-acyltransferase (EC 2.3.1.20); retinol O-fatty-acyltransferase (EC 2.3.1.76). Genes: DGAT1 (F1MIW3)
  1,2-di-(9Z-octadecenoyl)-sn-glycerol + hexadecanoyl-CoA = 1,2-di-(9Z)-octadecenoyl-3-hexadecanoyl-sn-glycerol + CoA [RHEA:38163]
  1-O-(9Z-octadecyl)-3-(9Z-octadecenoyl)-glycerol + (9Z)-octadecenoyl-CoA = 1-O-(9Z-octadecenyl)-2,3-di-(9Z-octadecenoyl)glycerol + CoA [RHEA:55344]
  2-(9Z-octadecenoyl)-glycerol + (9Z)-octadecenoyl-CoA = 1,2-di-(9Z-octadecenoyl)-sn-glycerol + CoA [RHEA:37911]
  1-(9Z-octadecenoyl)-glycerol + (9Z)-octadecenoyl-CoA = 1,2-di-(9Z-octadecenoyl)-glycerol + CoA [RHEA:37915]
  all-trans-retinol + hexadecanoyl-CoA = all-trans-retinyl hexadecanoate + CoA [RHEA:38175]
  an acyl-CoA + a 1,2-diacyl-sn-glycerol = a triacyl-sn-glycerol + CoA [RHEA:10868]
  2,3-di-(9Z)-octadecenoyl-sn-glycerol + (9Z)-octadecenoyl-CoA = 1,2,3-tri-(9Z-octadecenoyl)-glycerol + CoA [RHEA:38439]
  13-cis-retinol + hexadecanoyl-CoA = 13-cis-retinyl hexadecanoate + CoA [RHEA:55296]
  2-(9Z-octadecenoyl)-glycerol + hexadecanoyl-CoA = 1-hexadecanoyl-2-(9Z-octadecenoyl)-sn-glycerol + CoA [RHEA:38071]
  1-O-(9Z-octadecenyl)-glycerol + (9Z)-octadecenoyl-CoA = 1-O-(9Z-octadecyl)-3-(9Z-octadecenoyl)-glycerol + CoA [RHEA:55340]
  hexadecane-1,2-diol + hexadecanoyl-CoA = 2-hydroxyhexadecyl hexadecanoate + CoA [RHEA:38171]
  all-trans-retinol + an acyl-CoA = an all-trans-retinyl ester + CoA [RHEA:11488]
  1,2-di-(9Z-octadecenoyl)-glycerol + (9Z)-octadecenoate + H(+) = 1,2,3-tri-(9Z-octadecenoyl)-glycerol + H2O [RHEA:38379]
  1,2-di-(9Z-octadecenoyl)-sn-glycerol + (9Z)-octadecenoyl-CoA = 1,2,3-tri-(9Z-octadecenoyl)-glycerol + CoA [RHEA:38219]
  hexadecane-1,2-diol + 2 hexadecanoyl-CoA = 1,2-O,O-dihexadecanoyl-1,2-hexadecanediol + 2 CoA [RHEA:38211]
  1,3-di-(9Z-octadecenoyl)-glycerol + (9Z)-octadecenoyl-CoA = 1,2,3-tri-(9Z-octadecenoyl)-glycerol + CoA [RHEA:38435]
  1-octadecanoyl-2-(5Z,8Z,11Z,14Z-eicosatetraenoyl)-sn-glycerol + (9Z)-octadecenoyl-CoA = 1-octadecanoyl-2-(5Z,8Z,11Z,14Z)-eicosatetraenoyl-3-(9Z)-octadecenoyl-sn-glycerol + CoA [RHEA:38307]
  hexadecan-1-ol + hexadecanoyl-CoA = hexadecyl hexadecanoate + CoA [RHEA:38167]
Member: diacylglycerol kinase (ATP) (EC 2.7.1.107). Genes: DGKH (F1MI58), DGKD (A0A3Q1M4U6)
  1,2-di-(9Z-octadecenoyl)-sn-glycerol + ATP = 1,2-di-(9Z-octadecenoyl)-sn-glycero-3-phosphate + ADP + H(+) [RHEA:40327]
  a 1,2-diacyl-sn-glycerol + ATP = a 1,2-diacyl-sn-glycero-3-phosphate + ADP + H(+) [RHEA:10272]
Member: diacylglycerol kinase (ATP) (EC 2.7.1.107); ceramide kinase (EC 2.7.1.138); acylglycerol kinase (EC 2.7.1.94). Genes: AGK (A6QR07)
  1,2-di-(9Z-octadecenoyl)-sn-glycerol + ATP = 1,2-di-(9Z-octadecenoyl)-sn-glycero-3-phosphate + ADP + H(+) [RHEA:40327]
  a 1,2-diacyl-sn-glycerol + ATP = a 1,2-diacyl-sn-glycero-3-phosphate + ADP + H(+) [RHEA:10272]
  an N-acylsphing-4-enine + ATP = an N-acylsphing-4-enine 1-phosphate + ADP + H(+) [RHEA:17929]
  a 2-acylglycerol + ATP = a 2-acyl-sn-glycerol 3-phosphate + ADP + H(+) [RHEA:39847]
  1-hexadecanoyl-sn-glycerol + ATP = 1-hexadecanoyl-sn-glycero-3-phosphate + ADP + H(+) [RHEA:43308]
  N-(hexanoyl)sphing-4-enine + ATP = N-hexanoylsphing-4-enine 1-phosphate + ADP + H(+) [RHEA:43312]
  2-(5Z,8Z,11Z,14Z-eicosatetraenoyl)-glycerol + ATP = 2-(5Z,8Z,11Z,14Z-eicosatetraenoyl)-sn-glycero-3-phosphate + ADP + H(+) [RHEA:43316]
  1-(9Z-octadecenoyl)-sn-glycerol + ATP = 1-(9Z-octadecenoyl)-sn-glycero-3-phosphate + ADP + H(+) [RHEA:41079]
  a 1-acyl-sn-glycerol + ATP = a 1-acyl-sn-glycero-3-phosphate + ADP + H(+) [RHEA:33747]
  1-(5Z,8Z,11Z,14Z-eicosatetraenoyl)-sn-glycerol + ATP = 1-(5Z,8Z,11Z,14Z-eicosatetraenoyl)-sn-glycero-3-phosphate + ADP + H(+) [RHEA:43328]
  a monoacylglycerol + ATP = a monoacyl-sn-glycero-3-phosphate + ADP + H(+) [RHEA:19293]
Member: diacylglycerol kinase (ATP) (EC 2.7.1.107); ceramide kinase (EC 2.7.1.138); acylglycerol kinase (EC 2.7.1.94). Genes: AGK (F6Q508)
  1,2-di-(9Z-octadecenoyl)-sn-glycerol + ATP = 1,2-di-(9Z-octadecenoyl)-sn-glycero-3-phosphate + ADP + H(+) [RHEA:40327]
  a 1,2-diacyl-sn-glycerol + ATP = a 1,2-diacyl-sn-glycero-3-phosphate + ADP + H(+) [RHEA:10272]
  a 1-acyl-sn-glycerol + ATP = a 1-acyl-sn-glycero-3-phosphate + ADP + H(+) [RHEA:33747]
  1-(5Z,8Z,11Z,14Z-eicosatetraenoyl)-sn-glycerol + ATP = 1-(5Z,8Z,11Z,14Z-eicosatetraenoyl)-sn-glycero-3-phosphate + ADP + H(+) [RHEA:43328]
  1-(9Z-octadecenoyl)-sn-glycerol + ATP = 1-(9Z-octadecenoyl)-sn-glycero-3-phosphate + ADP + H(+) [RHEA:41079]
  an N-acylsphing-4-enine + ATP = an N-acylsphing-4-enine 1-phosphate + ADP + H(+) [RHEA:17929]
  a 2-acylglycerol + ATP = a 2-acyl-sn-glycerol 3-phosphate + ADP + H(+) [RHEA:39847]
  a monoacylglycerol + ATP = a monoacyl-sn-glycero-3-phosphate + ADP + H(+) [RHEA:19293]
  1-hexadecanoyl-sn-glycerol + ATP = 1-hexadecanoyl-sn-glycero-3-phosphate + ADP + H(+) [RHEA:43308]
  N-(hexanoyl)sphing-4-enine + ATP = N-hexanoylsphing-4-enine 1-phosphate + ADP + H(+) [RHEA:43312]
  2-(5Z,8Z,11Z,14Z-eicosatetraenoyl)-glycerol + ATP = 2-(5Z,8Z,11Z,14Z-eicosatetraenoyl)-sn-glycero-3-phosphate + ADP + H(+) [RHEA:43316]
Member: diacylglycerol kinase (ATP) (EC 2.7.1.107). Genes: DGKI (A0A3Q1LLJ7)
  1,2-di-(9Z-octadecenoyl)-sn-glycerol + ATP = 1,2-di-(9Z-octadecenoyl)-sn-glycero-3-phosphate + ADP + H(+) [RHEA:40327]
  a 1,2-diacyl-sn-glycerol + ATP = a 1,2-diacyl-sn-glycero-3-phosphate + ADP + H(+) [RHEA:10272]
  1-octadecanoyl-2-(5Z,8Z,11Z,14Z-eicosatetraenoyl)-sn-glycerol + ATP = 1-octadecanoyl-2-(5Z,8Z,11Z,14Z-eicosatetraenoyl)-sn-glycero-3-phosphate + ADP + H(+) [RHEA:40323]
Member: diacylglycerol kinase (ATP) (EC 2.7.1.107). Genes: DGKB (E1B7U7), DGKG (A0A3Q1NMG0)
  1,2-di-(9Z-octadecenoyl)-sn-glycerol + ATP = 1,2-di-(9Z-octadecenoyl)-sn-glycero-3-phosphate + ADP + H(+) [RHEA:40327]
  a 1,2-diacyl-sn-glycerol + ATP = a 1,2-diacyl-sn-glycero-3-phosphate + ADP + H(+) [RHEA:10272]
  1-octadecanoyl-2-(5Z,8Z,11Z,14Z-eicosatetraenoyl)-sn-glycerol + ATP = 1-octadecanoyl-2-(5Z,8Z,11Z,14Z-eicosatetraenoyl)-sn-glycero-3-phosphate + ADP + H(+) [RHEA:40323]
  1,2-didecanoyl-sn-glycerol + ATP = 1,2-didecanoyl-sn-glycero-3-phosphate + ADP + H(+) [RHEA:43428]
  1-octadecanoyl-2-(9Z,12Z)-octadecadienoyl-sn-glycerol + ATP = 1-octadecanoyl-2-(9Z,12Z-octadecadienoyl)-sn-glycero-3-phosphate + ADP + H(+) [RHEA:40339]
Member: diacylglycerol kinase (ATP) (EC 2.7.1.107); alkylglycerol kinase (EC 2.7.1.93). Genes: DGKZ (A0A3Q1N531)
  1,2-di-(9Z-octadecenoyl)-sn-glycerol + ATP = 1,2-di-(9Z-octadecenoyl)-sn-glycero-3-phosphate + ADP + H(+) [RHEA:40327]
  a 1,2-diacyl-sn-glycerol + ATP = a 1,2-diacyl-sn-glycero-3-phosphate + ADP + H(+) [RHEA:10272]
  1-octadecanoyl-2-(5Z,8Z,11Z,14Z-eicosatetraenoyl)-sn-glycerol + ATP = 1-octadecanoyl-2-(5Z,8Z,11Z,14Z-eicosatetraenoyl)-sn-glycero-3-phosphate + ADP + H(+) [RHEA:40323]
  1,2-didecanoyl-sn-glycerol + ATP = 1,2-didecanoyl-sn-glycero-3-phosphate + ADP + H(+) [RHEA:43428]
  1-O-hexadecyl-sn-glycerol + ATP = 1-O-hexadecyl-sn-glycero-3-phosphate + ADP + H(+) [RHEA:41672]
  1-O-hexadecyl-2-acetyl-sn-glycerol + ATP = 1-O-hexadecyl-2-acetyl-sn-glycero-3-phosphate + ADP + H(+) [RHEA:41676]
  a 1-O-alkyl-sn-glycerol + ATP = a 1-O-alkyl-sn-glycero-3-phosphate + ADP + H(+) [RHEA:16937]
  1-O-alkyl-2-acyl-sn-glycerol + ATP = 1-O-alkyl-2-acyl-sn-glycero-3-phosphate + ADP + H(+) [RHEA:44072]
  1-O-hexadecyl-2-(9Z-octadecenoyl)-sn-glycerol + ATP = 1-O-hexadecyl-2-(9Z-octadecenoyl)-sn-glycero-3-phosphate + ADP + H(+) [RHEA:40407]
  1-O-hexadecyl-2-(5Z,8Z,11Z,14Z-eicosatetraenoyl)-sn-glycerol + ATP = 1-O-hexadecyl-2-(5Z,8Z,11Z,14Z-eicosatetraenoyl)-sn-glycero-3-phosphate + ADP + H(+) [RHEA:40403]
  1-hexadecanoyl-2-(9Z-octadecenoyl)-sn-glycerol + ATP = 1-hexadecanoyl-2-(9Z-octadecenoyl)-sn-glycero-3-phosphate + ADP + H(+) [RHEA:43416]
  1,2-di-(5Z,8Z,11Z,14Z)-eicosatetraenoyl-sn-glycerol + ATP = 1,2-di-(5Z,8Z,11Z,14Z)-eicosatetraenoyl-sn-glycero-3-phosphate + ADP + H(+) [RHEA:40351]
  1-hexadecanoyl-2-(5Z,8Z,11Z,14Z-eicosatetraenoyl)-sn-glycerol + ATP = 1-hexadecanoyl-2-(5Z,8Z,11Z,14Z-eicosatetraenoyl)-sn-glycero-3-phosphate + ADP + H(+) [RHEA:40335]
  1-eicosanoyl-2-(5Z,8Z,11Z,14Z)-eicosatetraenoyl-sn-glycerol + ATP = 1-eicosanoyl-2-(5Z,8Z,11Z,14Z)-eicosatetraenoyl-sn-glycero-3-phosphate + ADP + H(+) [RHEA:40331]
  1-(9Z-octadecenoyl)-2-hexadecanoyl-sn-glycerol + ATP = 1-(9Z)-octadecenoyl-2-hexadecanoyl-sn-glycero-3-phosphate + ADP + H(+) [RHEA:43420]
  1,2-ditetradecanoyl-sn-glycerol + ATP = 1,2-ditetradecanoyl-sn-glycero-3-phosphate + ADP + H(+) [RHEA:43444]
  1-octadecanoyl-2-(9Z-octadecenoyl)-sn-glycerol + ATP = 1-octadecanoyl-2-(9Z-octadecenoyl)-sn-glycero-3-phosphate + ADP + H(+) [RHEA:43424]
  1-octadecanoyl-2-(4Z,7Z,10Z,13Z,16Z,19Z-docosahexaenoyl)-sn-glycerol + ATP = 1-octadecanoyl-2-(4Z,7Z,10Z,13Z,16Z,19Z-docosahexaenoyl)-sn-glycero-3-phosphate + ADP + H(+) [RHEA:40359]
Member: diacylglycerol kinase (ATP) (EC 2.7.1.107); alkylglycerol kinase (EC 2.7.1.93). Genes: DGKA (A0A3Q1LN52)
  1,2-di-(9Z-octadecenoyl)-sn-glycerol + ATP = 1,2-di-(9Z-octadecenoyl)-sn-glycero-3-phosphate + ADP + H(+) [RHEA:40327]
  a 1,2-diacyl-sn-glycerol + ATP = a 1,2-diacyl-sn-glycero-3-phosphate + ADP + H(+) [RHEA:10272]
  1-octadecanoyl-2-(5Z,8Z,11Z,14Z-eicosatetraenoyl)-sn-glycerol + ATP = 1-octadecanoyl-2-(5Z,8Z,11Z,14Z-eicosatetraenoyl)-sn-glycero-3-phosphate + ADP + H(+) [RHEA:40323]
  1,2-didecanoyl-sn-glycerol + ATP = 1,2-didecanoyl-sn-glycero-3-phosphate + ADP + H(+) [RHEA:43428]
  1-O-hexadecyl-sn-glycerol + ATP = 1-O-hexadecyl-sn-glycero-3-phosphate + ADP + H(+) [RHEA:41672]
  1-O-hexadecyl-2-acetyl-sn-glycerol + ATP = 1-O-hexadecyl-2-acetyl-sn-glycero-3-phosphate + ADP + H(+) [RHEA:41676]
  1-O-alkyl-2-acyl-sn-glycerol + ATP = 1-O-alkyl-2-acyl-sn-glycero-3-phosphate + ADP + H(+) [RHEA:44072]
  a 1-O-alkyl-sn-glycerol + ATP = a 1-O-alkyl-sn-glycero-3-phosphate + ADP + H(+) [RHEA:16937]
  1-O-hexadecyl-2-(9Z-octadecenoyl)-sn-glycerol + ATP = 1-O-hexadecyl-2-(9Z-octadecenoyl)-sn-glycero-3-phosphate + ADP + H(+) [RHEA:40407]
  1-O-hexadecyl-2-(5Z,8Z,11Z,14Z-eicosatetraenoyl)-sn-glycerol + ATP = 1-O-hexadecyl-2-(5Z,8Z,11Z,14Z-eicosatetraenoyl)-sn-glycero-3-phosphate + ADP + H(+) [RHEA:40403]
  1-hexadecanoyl-2-(9Z-octadecenoyl)-sn-glycerol + ATP = 1-hexadecanoyl-2-(9Z-octadecenoyl)-sn-glycero-3-phosphate + ADP + H(+) [RHEA:43416]
  2-(9Z-octadecenoyl)-glycerol + ATP = 2-(9Z-octadecenoyl)-sn-glycero-3-phosphate + ADP + H(+) [RHEA:63328]
  1,2-dihexadecanoyl-sn-glycerol + ATP = 1,2-dihexadecanoyl-sn-glycero-3-phosphate + ADP + H(+) [RHEA:63324]

Pathway: glycerolipid metabolism (lipid metabolism) in Bos taurus.
